Galactose degradation in Sorghum bicolor

Organism: Sorghum bicolor. PlantSEED functional roles with their genes and reactions; genes were assigned by protein similarity to curated Arabidopsis enzymes.

UDP-glucose dehydrogenase (EC 1.1.1.22)
  genes: Sobic.001G084100, Sobic.001G171300, Sobic.001G459800
  H2O + 2 NAD + UDP-glucose <=> 2 NADH + 3 H+ + UDPglucuronate
UDP-glucose 4-epimerase (EC 5.1.3.2)
  genes: Sobic.001G372500, Sobic.002G170100, Sobic.002G271200, Sobic.007G114500
  UDP-glucose <=> UDP-galactose
Hexokinase (EC 2.7.1.1)
  genes: Sobic.003G035500, Sobic.003G280400, Sobic.003G291800, Sobic.003G421201, Sobic.009G069800, Sobic.009G119100, Sobic.009G203500
  ATP + beta-D-Glucose <=> ADP + H+ + beta-D-Glucose 6-phosphate
  ATP + MANNOSE <=> ADP + H+ + D-mannose-6-phosphate
  ATP + alpha-D-Galactose <=> ADP + H+ + D-Galactose 1-phosphate
  ATP + alpha-D-Glucose <=> ADP + H+ + alpha-D-Glucose 6-phosphate
  ATP + beta-D-Fructose <=> ADP + H+ + beta-D-Fructose 6-phosphate
Aldose 1-epimerase (EC 5.1.3.3)
  genes: Sobic.001G187800, Sobic.001G265600, Sobic.001G355300, Sobic.002G113033, Sobic.003G206400, Sobic.004G120500, Sobic.004G120550, Sobic.004G120600, Sobic.004G121000, Sobic.004G190200, Sobic.006G104700, Sobic.006G104900, Sobic.006G105000, Sobic.006G105100, Sobic.006G105200
  beta D-Galactose <=> alpha-D-Galactose
Galactokinase (EC 2.7.1.6)
  genes: Sobic.001G026000
  ATP + alpha-D-Galactose <=> ADP + H+ + D-Galactose 1-phosphate
UTP--glucose-1-phosphate uridylyltransferase (EC 2.7.7.9)
  genes: Sobic.002G291200, Sobic.004G013500
  UTP + H+ + Glucose-1-phosphate <=> PPi + UDP-glucose
Sucrose synthase (EC 2.4.1.13)
  genes: Sobic.001G344500, Sobic.001G378300, Sobic.004G357600, Sobic.010G072300, Sobic.010G276700
  UDP-glucose + beta-D-Fructose <=> UDP + H+ + Sucrose

Class: Carbohydrates

MetaCyc pathways covered: D-galactose detoxification; D-galactose degradation I (Leloir pathway)